Organism: Bradyrhizobium commune. Proteins placed by automatic annotation (unreviewed entries).

Sub-pathway: GMP from XMP (L-Gln route)
Step 1 of 1: GMP synthase (glutamine-hydrolyzing) (EC 6.3.5.2). Genes: guaA (IC761_21235, A0A7S9D0P0)
  XMP + L-glutamine + ATP + H2O = GMP + L-glutamate + AMP + diphosphate + 2 H(+) [RHEA:11680]

Pathway: GMP biosynthesis (purine metabolism) in Bradyrhizobium commune.
